FMN biosynthesis in Flavobacterium crocinum

Class: Cofactor biosynthesis. Proteins placed by automatic annotation (unreviewed entries).

Sub-pathway: FMN from riboflavin (ATP route)
Step 1 of 1: riboflavin kinase (EC 2.7.1.26); FAD synthase (EC 2.7.7.2). Genes: HYN56_03975 (A0A2S1YH85)
  riboflavin + ATP = FMN + ADP + H(+) [RHEA:14357]
  FMN + ATP + H(+) = FAD + diphosphate [RHEA:17237]
